A KEGG organism pathway
Organism: Corynebacterium poyangense (Prokaryotes > Bacteria > Actinomycetota > Corynebacterium)
The steps and any description are KEGG's general ones. This genome's genes are matched to them by orthology.

Reaction sequence 1
1. Tetrahydrofolate <=> 5,10-Methylenetetrahydrofolate. 5,10-Methylenetetrahydrofolate + Glycine + H2O <=> Tetrahydrofolate + L-Serine (R00945, EC 2.1.2.1). Catalysed by glycine hydroxymethyltransferase: GP475_04270.
2. 5,10-Methylenetetrahydrofolate <=> 5,10-Methenyltetrahydrofolate. 5,10-Methylenetetrahydrofolate + NADP+ <=> 5,10-Methenyltetrahydrofolate + NADPH (R01220, EC 1.5.1.5). Catalysed by methylenetetrahydrofolate dehydrogenase (NADP+) / methenyltetrahydrofolate cyclohydrolase: GP475_02870.
3. 5,10-Methenyltetrahydrofolate <=> 10-Formyltetrahydrofolate. 5,10-Methenyltetrahydrofolate + H2O <=> 10-Formyltetrahydrofolate + H+ (R01655, EC 3.5.4.9). Catalysed by methylenetetrahydrofolate dehydrogenase (NADP+) / methenyltetrahydrofolate cyclohydrolase: GP475_02870.
4. 10-Formyltetrahydrofolate <=> Tetrahydrofolate. Tetrahydrofolate + Formate + ATP <=> ADP + Orthophosphate + 10-Formyltetrahydrofolate (R00943, EC 6.3.4.3). Catalysed by formate--tetrahydrofolate ligase: GP475_05915.

Further reactions
  Tetrahydrofolate <=> 5,10-Methylenetetrahydrofolate. [Protein]-S8-aminomethyldihydrolipoyllysine + Tetrahydrofolate <=> Dihydrolipoylprotein + 5,10-Methylenetetrahydrofolate + Ammonia (R04125, EC 2.1.2.10). Catalysed by glycine cleavage system T protein (aminomethyltransferase): gcvT (GP475_08030).
  5,10-Methylenetetrahydrofolate <=> Dihydrofolate. dUMP + 5,10-Methylenetetrahydrofolate <=> Dihydrofolate + dTMP (R02101, EC 2.1.1.45). Catalysed by thymidylate synthase: GP475_03715.
  Dihydrofolate <=> Tetrahydrofolate. Tetrahydrofolate + NAD+ <=> Dihydrofolate + NADH + H+ (R00936, EC 1.5.1.3). Catalysed by dihydrofolate reductase: GP475_03710.
  Dihydrofolate <=> Tetrahydrofolate. Tetrahydrofolate + NADP+ <=> Dihydrofolate + NADPH + H+ (R00939, EC 1.5.1.3). Catalysed by dihydrofolate reductase: GP475_03710.
  5,10-Methenyltetrahydrofolate => Folinic acid. Folinic acid <=> 5,10-Methenyltetrahydrofolate + H2O (R02300, EC 2.1.2.10). Catalysed by glycine cleavage system T protein (aminomethyltransferase): gcvT.
  5,10-Methenyltetrahydrofolate => Tetrahydrofolate. 5'-Phosphoribosylglycinamide + 5,10-Methenyltetrahydrofolate + H2O <=> 5'-Phosphoribosyl-N-formylglycinamide + Tetrahydrofolate (R04326, EC 2.1.2.2). Catalysed by phosphoribosylglycinamide formyltransferase 1: GP475_03785.
  10-Formyltetrahydrofolate => Tetrahydrofolate. L-Methionyl-tRNA + 10-Formyltetrahydrofolate <=> Tetrahydrofolate + N-Formylmethionyl-tRNA (R03940, EC 2.1.2.9). Catalysed by methionyl-tRNA formyltransferase: GP475_06275.
  10-Formyltetrahydrofolate <=> Tetrahydrofolate. 10-Formyltetrahydrofolate + 5'-Phosphoribosylglycinamide <=> Tetrahydrofolate + 5'-Phosphoribosyl-N-formylglycinamide (R04325, EC 2.1.2.2). Catalysed by phosphoribosylglycinamide formyltransferase 1: GP475_03785.
  10-Formyltetrahydrofolate <=> Tetrahydrofolate. 10-Formyltetrahydrofolate + 1-(5'-Phosphoribosyl)-5-amino-4-imidazolecarboxamide <=> Tetrahydrofolate + 1-(5'-Phosphoribosyl)-5-formamido-4-imidazolecarboxamide (R04560, EC 2.1.2.3). Catalysed by phosphoribosylaminoimidazolecarboxamide formyltransferase / IMP cyclohydrolase: purH (GP475_03790).
  Folate => Tetrahydrofolate. Tetrahydrofolate + 2 NAD+ <=> Folate + 2 NADH + 2 H+ (R00937, EC 1.5.1.3). Catalysed by dihydrofolate reductase: GP475_03710.
  Folate => Tetrahydrofolate. Tetrahydrofolate + 2 NADP+ <=> Folate + 2 NADPH + 2 H+ (R00940, EC 1.5.1.3). Catalysed by dihydrofolate reductase: GP475_03710.
  Folate <=> Dihydrofolate. Dihydrofolate + NAD+ <=> Folate + NADH + H+ (R02235, EC 1.5.1.3). Catalysed by dihydrofolate reductase: GP475_03710.
  Folate <=> Dihydrofolate. Dihydrofolate + NADP+ <=> Folate + NADPH + H+ (R02236, EC 1.5.1.3). Catalysed by dihydrofolate reductase: GP475_03710.

The pathway described above: One carbon pool by folate - Corynebacterium poyangense
KEGG pathway cpoy00670
Class: Metabolism > Metabolism of cofactors and vitamins

Modules complete in this genome
  C1-unit interconversion, prokaryotes (M00140)
  Glycine cleavage system (M00621)
